Riboflavin biosynthesis in Brucella microti CCM 4915

Class: Cofactor biosynthesis. Proteins placed by automatic annotation (unreviewed entries).

Sub-pathway: 2-hydroxy-3-oxobutyl phosphate from D-ribulose 5-phosphate
Step 1 of 1: 3,4-dihydroxy-2-butanone-4-phosphate synthase (EC 4.1.99.12). Genes: ribAB (BMI_I432, C7LGC6)
  D-ribulose 5-phosphate = (2S)-2-hydroxy-3-oxobutyl phosphate + formate + H(+) [RHEA:18457]

Sub-pathway: 5-amino-6-(D-ribitylamino)uracil from GTP
Step 2 of 4: diaminohydroxyphosphoribosylaminopyrimidine deaminase (EC 3.5.4.26); 5-amino-6-(5-phosphoribosylamino)uracil reductase (EC 1.1.1.193). Genes: ribD (BMI_I764, C7LB73)
  2,5-diamino-6-hydroxy-4-(5-phosphoribosylamino)-pyrimidine + H2O + H(+) = 5-amino-6-(5-phospho-D-ribosylamino)uracil + NH4(+) [RHEA:21868]
  5-amino-6-(5-phospho-D-ribitylamino)uracil + NADP(+) = 5-amino-6-(5-phospho-D-ribosylamino)uracil + NADPH + H(+) [RHEA:17845]

Sub-pathway: riboflavin from 2-hydroxy-3-oxobutyl phosphate and 5-amino-6-(D-ribitylamino)uracil
Step 1 of 2: 6,7-dimethyl-8-ribityllumazine synthase (EC 2.5.1.78). Genes: ribH (BMI_I766, C7LB75), ribH (BMI_II689, C7LIH2)
  (2S)-2-hydroxy-3-oxobutyl phosphate + 5-amino-6-(D-ribitylamino)uracil = 6,7-dimethyl-8-(1-D-ribityl)lumazine + phosphate + 2 H2O + H(+) [RHEA:26152]
